A KEGG organism pathway
Organism: Caproicibacterium argilliputei (Prokaryotes > Bacteria > Clostridia > Caproicibacterium)
Derived from the reference map by orthology, which does not show that the pathway is active here.
Only part of this genome's gene assignments is listed here.

[Reactions]
- D-Fructose 6-phosphate <=> D-Mannose 6-phosphate. D-Mannose 6-phosphate <=> D-Fructose 6-phosphate (R00772, EC 5.3.1.8). Catalysed by mannose-6-phosphate isomerase: PXC00_01935.
- D-Fructose => D-Fructose 6-phosphate. ATP + D-Fructose <=> ADP + D-Fructose 6-phosphate (R00760, EC 2.7.1.4). Catalysed by fructokinase: PXC00_01145.
- D-Fructose 6-phosphate => D-Fructose 1,6-bisphosphate. ATP + D-Fructose 6-phosphate <=> ADP + D-Fructose 1,6-bisphosphate (R00756, EC 2.7.1.11). Catalysed by 6-phosphofructokinase 1: pfkA (PXC00_09375); ATP-dependent phosphofructokinase / diphosphate-dependent phosphofructokinase: PXC00_08775.
- D-Fructose 6-phosphate <=> D-Fructose 1,6-bisphosphate. Diphosphate + D-Fructose 6-phosphate <=> Orthophosphate + D-Fructose 1,6-bisphosphate (R00764, EC 2.7.1.90). Catalysed by ATP-dependent phosphofructokinase / diphosphate-dependent phosphofructokinase: PXC00_08775.
- D-Fructose 1,6-bisphosphate <=> D-Glyceraldehyde 3-phosphate. D-Fructose 1,6-bisphosphate <=> Glycerone phosphate + D-Glyceraldehyde 3-phosphate (R01068, EC 4.1.2.13). Catalysed by fructose-bisphosphate aldolase, class II: fba (PXC00_00575).
- D-Glyceraldehyde 3-phosphate <=> Glycerone phosphate (R01015, EC 5.3.1.1). Catalysed by triosephosphate isomerase (TIM): tpiA (PXC00_12650).
- D-Fructose 1-phosphate <=> Glycerone phosphate + D-Glyceraldehyde (R02568, EC 4.1.2.13). Catalysed by fructose-bisphosphate aldolase, class II: fba.
- D-Fructose 1-phosphate => D-Fructose 1,6-bisphosphate. ATP + D-Fructose 1-phosphate <=> ADP + D-Fructose 1,6-bisphosphate (R13203, EC 2.7.1.56). Catalysed by 1-phosphofructokinase: pfkB (PXC00_02920).
- D-Fructose => D-Fructose 1-phosphate. Protein N(pi)-phospho-L-histidine + D-Fructose <=> Protein histidine + D-Fructose 1-phosphate (R03232, EC 2.7.1.202). Catalysed by fructose PTS system EIIBC or EIIC component: PXC00_02935, PXC00_13510.
- L-Rhamnose <=> L-Rhamnulose (R02437, EC 5.3.1.14). Catalysed by L-rhamnose isomerase: PXC00_02390.
- L-Rhamnulose => L-Rhamnulose 1-phosphate. ATP + L-Rhamnulose <=> ADP + L-Rhamnulose 1-phosphate (R03014, EC 2.7.1.5). Catalysed by rhamnulokinase: rhaB (PXC00_02385).
- L-Rhamnulose 1-phosphate => (S)-Lactaldehyde + Glycerone phosphate. L-Rhamnulose 1-phosphate <=> Glycerone phosphate + (S)-Lactaldehyde (R02263, EC 4.1.2.19). Catalysed by rhamnulose-1-phosphate aldolase: rhaD (PXC00_02395).
- D-Sorbitol <=> D-Fructose. D-Sorbitol + NAD+ <=> D-Fructose + NADH + H+ (R00875, EC 1.1.1.14). Catalysed by L-iditol 2-dehydrogenase: PXC00_01855.
- D-Allose 6-phosphate <=> D-Allulose 6-phosphate (R09030, EC 5.3.1.6). Catalysed by ribose 5-phosphate isomerase B: rpiB (PXC00_05355).

This pathway is Fructose and mannose metabolism - Caproicibacterium argilliputei.
KEGG pathway carl00051
Class: Metabolism > Carbohydrate metabolism
